Organism: Bos taurus

Inferred computationally, by protein orthology, from the curated human pathway; names of forms and residue numbers follow that pathway's proteins.

Steps:

1. NICD4 traffics to the nucleus
Equation: NICD4 (NOTCH4) [cytosol] → NICD4 (NOTCH4) [nucleoplasm]
Negative regulators: p-4S-NICD4:YWHAZ dimer [cytosol]
Where:
  p-4S-NICD4:YWHAZ dimer = complex of YWHAZ dimer, p-4S-NICD4 (NOTCH4)
  YWHAZ dimer = complex of 2 YWHAZ
  p-4S-NICD4 (NOTCH4): with O-phospho-L-serine at 1495, O-phospho-L-serine at 1847, O-phospho-L-serine at 1865, O-phospho-L-serine at 1917
References, PMID: 25740432

Participating genes (2): NOTCH4, YWHAZ

These steps make up the pathway: NOTCH4 Activation and Transmission of Signal to the Nucleus
Reactome R-BTA-9013700; GO: Notch signaling pathway (GO:0007219)

Part of: Signaling by NOTCH4

References, PMID: 12814948, 24667410, 20161710, 10837024, 11518718, 17948123, 12386158, 10964583, 20804727, 15123653